Organism: Notothenia coriiceps. Proteins placed by automatic annotation (unreviewed entries).

Member: gamma-butyrobetaine dioxygenase (EC 1.14.11.1). Genes: bbox1 (A0A6I9P1K8)
  4-(trimethylamino)butanoate + 2-oxoglutarate + O2 = carnitine + succinate + CO2 [RHEA:24028]

Pathway: carnitine biosynthesis (amine and polyamine biosynthesis) in Notothenia coriiceps.
